Folate biosynthesis - Arcobacter suis
KEGG pathway asui00790
Organism: Arcobacter suis (Prokaryotes > Bacteria > Campylobacterota > Arcobacter)
Projected from a reference pathway through KEGG orthologs, so not all of it need apply to this organism.
Class: Metabolism > Metabolism of cofactors and vitamins

PreQ1 biosynthesis, GTP => 7-Aminomethyl-7-deazaguanine (module M00988, complete in this genome):
1. GTP => Formamidopyrimidine nucleoside triphosphate. GTP + H2O <=> Formamidopyrimidine nucleoside triphosphate (R00428, EC 3.5.4.16). Catalysed by GTP cyclohydrolase IA: folE (ASUIS_1884); GTP cyclohydrolase I: ASUIS_2193.
2. Formamidopyrimidine nucleoside triphosphate => 2,5-Diaminopyrimidine nucleoside triphosphate. Formamidopyrimidine nucleoside triphosphate + H2O <=> 2,5-Diaminopyrimidine nucleoside triphosphate + Formate (R05046, EC 3.5.4.16). Catalysed by GTP cyclohydrolase IA: folE; GTP cyclohydrolase I: ASUIS_2193.
3. 2,5-Diaminopyrimidine nucleoside triphosphate <=> 2,5-Diamino-6-(5'-triphosphoryl-3',4'-trihydroxy-2'-oxopentyl)-amino-4-oxopyrimidine (R05048, EC 3.5.4.16). Catalysed by GTP cyclohydrolase IA: folE; GTP cyclohydrolase I: ASUIS_2193.
4. 2,5-Diamino-6-(5'-triphosphoryl-3',4'-trihydroxy-2'-oxopentyl)-amino-4-oxopyrimidine => 7,8-Dihydroneopterin 3'-triphosphate. 7,8-Dihydroneopterin 3'-triphosphate + H2O <=> 2,5-Diamino-6-(5'-triphosphoryl-3',4'-trihydroxy-2'-oxopentyl)-amino-4-oxopyrimidine (R04639, EC 3.5.4.16). Catalysed by GTP cyclohydrolase IA: folE; GTP cyclohydrolase I: ASUIS_2193.
5. 7,8-Dihydroneopterin 3'-triphosphate => 6-Carboxy-5,6,7,8-tetrahydropterin. 7,8-Dihydroneopterin 3'-triphosphate + H2O <=> 6-Carboxy-5,6,7,8-tetrahydropterin + Acetaldehyde + Triphosphate (R09959, EC 4.1.2.50). Catalysed by 6-pyruvoyltetrahydropterin/6-carboxytetrahydropterin synthase: queD (ASUIS_2307).
6. 6-Carboxy-5,6,7,8-tetrahydropterin => 7-Carboxy-7-carbaguanine. 6-Carboxy-5,6,7,8-tetrahydropterin <=> 7-Carboxy-7-carbaguanine + Ammonia (R10002, EC 4.3.99.3). Catalysed by 7-carboxy-7-deazaguanine synthase: queE (ASUIS_2308).
7. 7-Carboxy-7-carbaguanine => 7-Cyano-7-carbaguanine. 2 ATP + Ammonia + 7-Carboxy-7-carbaguanine <=> 2 AMP + 2 Diphosphate + 7-Cyano-7-carbaguanine (R09978, EC 6.3.4.20). Catalysed by 7-cyano-7-deazaguanine synthase: queC (ASUIS_2306).
8. 7-Cyano-7-carbaguanine => 7-Aminomethyl-7-carbaguanine. 7-Aminomethyl-7-carbaguanine + 2 NADP+ <=> 7-Cyano-7-carbaguanine + 2 NADPH + 2 H+ (R07605, EC 1.7.1.13). Catalysed by 7-cyano-7-deazaguanine reductase: queF (ASUIS_0005).

Molybdenum cofactor biosynthesis, GTP => molybdenum cofactor (module M00880, complete in this genome):
1. GTP => (8S)-3',8-Cyclo-7,8-dihydroguanosine 5'-triphosphate. GTP + S-Adenosyl-L-methionine + Reduced acceptor <=> (8S)-3',8-Cyclo-7,8-dihydroguanosine 5'-triphosphate + 5'-Deoxyadenosine + L-Methionine + Acceptor (R09394, EC 4.1.99.22). Catalysed by GTP 3',8-cyclase: moaA (ASUIS_0442).
2. (8S)-3',8-Cyclo-7,8-dihydroguanosine 5'-triphosphate => Precursor Z. (8S)-3',8-Cyclo-7,8-dihydroguanosine 5'-triphosphate + H2O <=> Precursor Z + Diphosphate (R11372, EC 4.6.1.17). Catalysed by cyclic pyranopterin monophosphate synthase: moaC (ASUIS_2533).
3. Precursor Z => Molybdopterin. Precursor Z + 2 Thiocarboxy-[sulfur-carrier protein] <=> Molybdopterin + 2 Sulfur-carrier protein (R09395, EC 2.8.1.12). Catalysed by molybdopterin synthase catalytic subunit: moaE (ASUIS_2250).
4. Molybdopterin => Adenylated molybdopterin. ATP + Molybdopterin <=> Diphosphate + Adenylated molybdopterin (R09726, EC 2.7.7.75). Catalysed by molybdopterin adenylyltransferase: mogA (ASUIS_1199).
5. Adenylated molybdopterin => Molybdoenzyme molybdenum cofactor. Adenylated molybdopterin + Molybdate <=> Molybdoenzyme molybdenum cofactor + AMP + H2O (R09735, EC 2.10.1.1). Catalysed by molybdopterin molybdotransferase: moeA1 (ASUIS_1415), moeA2 (ASUIS_2305).

Tetrahydrofolate biosynthesis, GTP => THF (module M00126, partly present):
1. GTP => Formamidopyrimidine nucleoside triphosphate. Reaction R00428 (folE, ASUIS_2193), as in step 1 of module M00988.
2. Formamidopyrimidine nucleoside triphosphate => 2,5-Diaminopyrimidine nucleoside triphosphate. Reaction R05046 (folE, ASUIS_2193), as in step 2 of module M00988.
3. 2,5-Diaminopyrimidine nucleoside triphosphate => 2,5-Diamino-6-(5'-triphosphoryl-3',4'-trihydroxy-2'-oxopentyl)-amino-4-oxopyrimidine. Reaction R05048 (folE, ASUIS_2193), as in step 3 of module M00988.
4. 2,5-Diamino-6-(5'-triphosphoryl-3',4'-trihydroxy-2'-oxopentyl)-amino-4-oxopyrimidine => 7,8-Dihydroneopterin 3'-triphosphate. Reaction R04639 (folE, ASUIS_2193), as in step 4 of module M00988.
5. 7,8-Dihydroneopterin 3'-triphosphate => Dihydroneopterin phosphate. Reaction R04638. No gene is listed for this step.
6. Dihydroneopterin phosphate => 7,8-Dihydroneopterin. Reaction R04621. No gene is listed for this step.
7. 7,8-Dihydroneopterin => 6-(Hydroxymethyl)-7,8-dihydropterin. 7,8-Dihydroneopterin <=> Glycolaldehyde + 6-(Hydroxymethyl)-7,8-dihydropterin (R03504, EC 4.1.2.25). Catalysed by 7,8-dihydroneopterin aldolase/epimerase/oxygenase: folB (ASUIS_2334).
8. 6-(Hydroxymethyl)-7,8-dihydropterin => 6-Hydroxymethyl-7,8-dihydropterin diphosphate. ATP + 6-(Hydroxymethyl)-7,8-dihydropterin <=> AMP + 6-Hydroxymethyl-7,8-dihydropterin diphosphate (R03503, EC 2.7.6.3). Catalysed by 2-amino-4-hydroxy-6-hydroxymethyldihydropteridine diphosphokinase: folK (ASUIS_0601).
9. From the product of step 7: 6-(Hydroxymethyl)-7,8-dihydropterin => Dihydropteroate. 6-(Hydroxymethyl)-7,8-dihydropterin + 4-Aminobenzoate <=> Dihydropteroate + H2O (R03066, EC 2.5.1.15). Catalysed by dihydropteroate synthase: folP (ASUIS_1309).
10. From the product of step 8: 6-Hydroxymethyl-7,8-dihydropterin diphosphate => Dihydropteroate. 6-Hydroxymethyl-7,8-dihydropterin diphosphate + 4-Aminobenzoate <=> Diphosphate + Dihydropteroate (R03067, EC 2.5.1.15). Catalysed by dihydropteroate synthase: folP.
11. Dihydropteroate => Dihydrofolate. ATP + Dihydropteroate + L-Glutamate <=> ADP + Orthophosphate + Dihydrofolate (R02237, EC 6.3.2.12, 6.3.2.17). Catalysed by dihydrofolate synthase / folylpolyglutamate synthase: folC (ASUIS_0480).
12. Dihydrofolate <=> Tetrahydrofolate. Reaction R00936 or R00939. No gene is listed for this step.

Further reactions:
* GTP => 2,5-Diamino-6-(5-phospho-D-ribosylamino)pyrimidin-4(3H)-one. GTP + 4 H2O <=> Formate + 2,5-Diamino-6-(5-phospho-D-ribosylamino)pyrimidin-4(3H)-one + 2 Orthophosphate (R00425, EC 3.5.4.25). Catalysed by GTP cyclohydrolase II: ribA (ASUIS_1339); 3,4-dihydroxy 2-butanone 4-phosphate synthase / GTP cyclohydrolase II: ribAB (ASUIS_1329).
* 7,8-Dihydroneopterin 3'-triphosphate => 6-Pyruvoyltetrahydropterin. 7,8-Dihydroneopterin 3'-triphosphate <=> 6-Pyruvoyltetrahydropterin + Triphosphate (R04286, EC 4.2.3.12). Catalysed by 6-pyruvoyltetrahydropterin/6-carboxytetrahydropterin synthase: queD.
* 7,8-Dihydroneopterin => 7,8-Dihydroxanthopterin. 7,8-Dihydroneopterin + Oxygen <=> 7,8-Dihydroxanthopterin + Formate + Glycolaldehyde (R11037, EC 1.13.11.81). Catalysed by 7,8-dihydroneopterin aldolase/epimerase/oxygenase: folB.
* 7,8-Dihydroneopterin <=> 7,8-Dihydromonapterin (R11073, EC 5.1.99.8). Catalysed by 7,8-dihydroneopterin aldolase/epimerase/oxygenase: folB.
* Tetrahydrofolate <=> THF-L-glutamate. ATP + Tetrahydrofolate + L-Glutamate <=> ADP + Orthophosphate + THF-L-glutamate (R00942, EC 6.3.2.17). Catalysed by dihydrofolate synthase / folylpolyglutamate synthase: folC.
* Molybdoenzyme molybdenum cofactor => Guanylyl molybdenum cofactor. Molybdoenzyme molybdenum cofactor + GTP <=> Guanylyl molybdenum cofactor + Diphosphate (R11581, EC 2.7.7.77). Catalysed by molybdenum cofactor guanylyltransferase: mobA (ASUIS_0202).
* Molybdoenzyme molybdenum cofactor => Cytidylyl molybdenum cofactor. Molybdoenzyme molybdenum cofactor + CTP <=> Cytidylyl molybdenum cofactor + Diphosphate (R11582, EC 2.7.7.76). Catalysed by molybdenum cofactor cytidylyltransferase: ASUIS_0793.
* Chorismate => 4-Amino-4-deoxychorismate. Chorismate + L-Glutamine <=> 4-Amino-4-deoxychorismate + L-Glutamate (R01716, EC 2.6.1.85). Catalysed by para-aminobenzoate synthetase component I: pabB (ASUIS_0336).
* 4-Amino-4-deoxychorismate => 4-Aminobenzoate. 4-Amino-4-deoxychorismate <=> 4-Aminobenzoate + Pyruvate (R05553, EC 4.1.3.38). Catalysed by 4-amino-4-deoxychorismate lyase: ASUIS_0337.
* THF-polyglutamate <=> THF-polyglutamate. ATP + THF-polyglutamate(n) + L-Glutamate <=> ADP + Orthophosphate + THF-polyglutamate(n+1) (R04241, EC 6.3.2.17). Catalysed by dihydrofolate synthase / folylpolyglutamate synthase: folC.

Compounds on the reference map, across all species:
GTP; Tetrahydrofolate; 5-Phospho-alpha-D-ribose 1-diphosphate; 4-Hydroxybenzoate; Chorismate; Glycolaldehyde; Dihydrobiopterin; Tetrahydrobiopterin; Dihydrofolate; Folate; 4-Aminobenzoate; Sepiapterin; Dihydropteroate; 5,6,7,8-Tetrahydromethanopterin; 6-(Hydroxymethyl)-7,8-dihydropterin; 2,5-Diamino-6-(5-phospho-D-ribosylamino)pyrimidin-4(3H)-one; Pyrimidodiazepine; 7,8-Dihydrobiopterin; THF-polyglutamate; 6-Pyruvoyltetrahydropterin; 6-Lactoyl-5,6,7,8-tetrahydropterin; 6-Hydroxymethyl-7,8-dihydropterin diphosphate; 7,8-Dihydroneopterin; 7,8-Dihydroneopterin 3'-triphosphate; Formamidopyrimidine nucleoside triphosphate; 2,5-Diaminopyrimidine nucleoside triphosphate; Molybdopterin; Dihydroneopterin phosphate; Neopterin; 7,8-Dihydromethanopterin; 2,5-Diamino-6-(5'-triphosphoryl-3',4'-trihydroxy-2'-oxopentyl)-amino-4-oxopyrimidine; Biopterin; THF-L-glutamate; 4-Amino-4-deoxychorismate; 4a-Hydroxytetrahydrobiopterin; 7-Cyano-7-carbaguanine; 7-Aminomethyl-7-carbaguanine; Molybdoenzyme molybdenum cofactor; Precursor Z; Tetrahydrosarcinapterin; Adenylated molybdopterin; Guanylyl molybdenum cofactor; 6-Carboxy-5,6,7,8-tetrahydropterin; 7-Carboxy-7-carbaguanine; L-threo-Tetrahydrobiopterin; 4-(beta-D-Ribofuranosyl)aniline 5'-phosphate; N-[(7,8-Dihydropterin-6-yl)methyl]-4-(beta-D-ribofuranosyl)aniline 5'-phosphate; 7,8-Dihydroneopterin 2'-phosphate; 7,8-Dihydroneopterin 2',3'-cyclic phosphate; 5,6,7,8-Tetrahydromonapterin; 7,8-Dihydromonapterin; 7,8-Dihydroxanthopterin; 7,8-Dihydromonapterin 3'-triphosphate; 4-(beta-D-Ribofuranosyl)phenol 5'-phosphate; (8S)-3',8-Cyclo-7,8-dihydroguanosine 5'-triphosphate; Cytidylyl molybdenum cofactor; Thio-molybdenum cofactor; 6-(1'-Hydroxy-2'-oxopropyl)-tetrahydropterin

Modules complete in this genome:
* Molybdenum cofactor biosynthesis, GTP => molybdenum cofactor (M00880)
* PreQ1 biosynthesis, GTP => 7-Aminomethyl-7-deazaguanine (M00988)

Related pathways:
* Purine metabolism; Benzoate degradation; Phenylalanine, tyrosine and tryptophan biosynthesis; One carbon pool by folate; Methane metabolism
